Organism: Daucus carota
Source: MapMan bin assignment (PLAZA 5.0)

Subgroup 1 (5):
DCAR_013170, DCAR_005543, DCAR_023398, DCAR_005542, DCAR_023917

Subgroup 2 (1):
DCAR_006067

MapMan bin: Protein modification > phosphorylation > TKL protein kinase superfamily > RLCK-VIII receptor-like protein kinase families
Identifier: 18.4.1.38
Parent bin: Protein modification > phosphorylation > TKL protein kinase superfamily
Child terms with annotated genes: Protein modification > phosphorylation > TKL protein kinase superfamily > RLCK-VIII receptor-like protein kinase families > receptor-like protein kinase (RLCK-VIII) (5); Protein modification > phosphorylation > TKL protein kinase superfamily > RLCK-VIII receptor-like protein kinase families > receptor-like protein kinase (RLCK-VIII-sis) (1)
